Pathway: Caprolactam degradation - Bordetella pseudohinzii
KEGG pathway bpdz00930
Organism: Bordetella pseudohinzii (Prokaryotes > Bacteria > Betaproteobacteria > Bordetella)
Genes are placed on KEGG's reference pathway by orthology. The organism may not use every step.
Class: Metabolism > Xenobiotics biodegradation and metabolism

[Reactions]
* epsilon-Caprolactone => 6-Hydroxyhexanoic acid. epsilon-Caprolactone + H2O <=> 6-Hydroxyhexanoic acid (R03751, EC 3.1.1.17). Catalysed by gluconolactonase: BBN53_13470.
* Adipyl-CoA => 5-Carboxy-2-pentenoyl-CoA. Adipyl-CoA + FAD <=> 5-Carboxy-2-pentenoyl-CoA + FADH2 (R06943, EC 1.3.99.-). Catalysed by acyl-CoA dehydrogenase: BBN53_01565.
* 5-Carboxy-2-pentenoyl-CoA => (3S)-3-Hydroxyadipyl-CoA. 5-Carboxy-2-pentenoyl-CoA + H2O <=> (3S)-3-Hydroxyadipyl-CoA (R06942, EC 4.2.1.17). Catalysed by enoyl-CoA hydratase: BBN53_01415; 3-hydroxyacyl-CoA dehydrogenase / enoyl-CoA hydratase / 3-hydroxybutyryl-CoA epimerase: BBN53_10115, BBN53_15480.
* (3S)-3-Hydroxyadipyl-CoA => 3-Oxoadipyl-CoA. (3S)-3-Hydroxyadipyl-CoA + NAD+ <=> 3-Oxoadipyl-CoA + NADH + H+ (R06941, EC 1.1.1.35). Catalysed by 3-hydroxyacyl-CoA dehydrogenase / enoyl-CoA hydratase / 3-hydroxybutyryl-CoA epimerase: BBN53_10115, BBN53_15480.
